DTTP biosynthesis in Chelonia mydas

Class: Pyrimidine metabolism. Proteins placed by automatic annotation (unreviewed entries).

Other members. Genes: UY3_11726 (M7BSN1)
